Organism: Ceratophyllum demersum
Source: MapMan bin assignment (PLAZA 5.0)

Genes assigned to this bin (2):
- CDE04G0258
- CDE02G2588

MapMan bin: Multi-process regulation > circadian clock system > light-dependent circadian clock regulator (XCT)
Identifier: 27.1.9
Parent bin: Multi-process regulation > circadian clock system
